Xylan degradation in Allostreptomyces psammosilenae

Class: Glycan degradation. Proteins placed by automatic annotation (unreviewed entries).

Other members. Genes: FHU37_005357 (A0A853AD04)
